A KEGG organism pathway
Organism: Pseudactinotalea sp. HY158 (Prokaryotes > Bacteria > Actinomycetota > Pseudactinotalea)
The steps and any description are KEGG's general ones. This genome's genes are matched to them by orthology.

[Reaction sequence 1]
Step 1: Acetyl-CoA <=> Acetyl phosphate. Acetyl-CoA + Orthophosphate <=> CoA + Acetyl phosphate (R00230, EC 2.3.1.8). Catalysed by phosphate acetyltransferase: GCE65_13320.
Step 2: Acetyl phosphate <=> Acetate. ATP + Acetate <=> ADP + Acetyl phosphate (R00315, EC 2.7.2.1). Catalysed by acetate kinase: GCE65_13325.

[Further reactions]
- L-Glutamate => 2-Oxoglutarate. L-Glutamate + NAD+ + H2O <=> 2-Oxoglutarate + Ammonia + NADH + H+ (R00243, EC 1.4.1.2). Catalysed by glutamate dehydrogenase: GCE65_01020.

Name of this pathway: Taurine and hypotaurine metabolism - Pseudactinotalea sp. HY158
KEGG pathway psei00430
Class: Metabolism > Metabolism of other amino acids

[Modules complete in this genome]
- Phosphate acetyltransferase-acetate kinase pathway, acetyl-CoA => acetate (M00579)
